Organism: Trichuris muris. Proteins placed by automatic annotation (unreviewed entries).

Member: phosphoribosylaminoimidazolecarboxamide formyltransferase (EC 2.1.2.3); IMP cyclohydrolase (EC 3.5.4.10). Genes: A0A5S6QJ37
  (6R)-10-formyltetrahydrofolate + 5-amino-1-(5-phospho-beta-D-ribosyl)imidazole-4-carboxamide = 5-formamido-1-(5-phospho-D-ribosyl)imidazole-4-carboxamide + (6S)-5,6,7,8-tetrahydrofolate [RHEA:22192]
  IMP + H2O = 5-formamido-1-(5-phospho-D-ribosyl)imidazole-4-carboxamide [RHEA:18445]
  10-formyldihydrofolate + 5-amino-1-(5-phospho-beta-D-ribosyl)imidazole-4-carboxamide = 5-formamido-1-(5-phospho-D-ribosyl)imidazole-4-carboxamide + 7,8-dihydrofolate [RHEA:59144]
Member: tRNA carboxymethyluridine synthase (EC 2.3.1.311). Genes: A0A5S6QY81
  uridine(34) in tRNA + acetyl-CoA + S-adenosyl-L-methionine + H2O = 5-(carboxymethyl)uridine(34) in tRNA + 5'-deoxyadenosine + L-methionine + CoA + 2 H(+) [RHEA:61020]
Other members. Genes: A0A5S6Q895, A0A5S6QFY4, A0A5S6QJT9, A0A5S6QKX7, A0A5S6QWU1, A0A5S6QYN4, A0A5S6R4X3

Pathway: 5-methoxycarbonylmethyl-2-thiouridine-tRNA biosynthesis (trna modification) in Trichuris muris.
